# Basal cell carcinoma - Lutra lutra (Eurasian river otter)
KEGG pathway llv05217
Organism: Lutra lutra (Eurasian river otter) (Eukaryotes > Animals > Mammals > Carnivora)
Genes are placed on KEGG's reference pathway by orthology. The organism may not use every step.
Class: Human Diseases > Cancer: specific types

Interactions and regulation (reference wiring, genes placed by orthology)
* SHH inhibits PTCH1.
* TP53 has lost its interaction with CDKN1A, GADD45G/GADD45B/GADD45A, BAX/125086017 [BAX], BAK1, DDB2 and POLK.
* SMO activates SUFU.
* SUFU has lost its interaction with GLI1/GLI2/GLI3.
* GLI1/GLI2/GLI3 induces expression of BMP2/BMP4, HHIP, GLI1, PTCH1/PTCH2 and WNT2 group (WNT2, WNT2B, WNT3, WNT3A, WNT4, WNT5A, WNT5B, WNT6, WNT7B, WNT7A, WNT8B, WNT8A, WNT9B, WNT9A, WNT10A, WNT10B, WNT11, WNT16, WNT1).
* WNT2 group activates FZD2 group (FZD2, FZD3, FZD4, FZD5, FZD8, FZD6, FZD1, FZD7, FZD10, FZD9).
* FZD2 group activates DVL2/DVL1/DVL3.
* DVL2/DVL1/DVL3 inhibits GSK3B.
* GSK3B inhibits CTNNB1.
* CTNNB1 activates TCF7 group (TCF7, TCF7L1, TCF7L2, LEF1).
* KIF7 binds SUFU.

Genes
* WNT2 (125081085): protein Wnt-2 [K00182]
* WNT2B (125098175): protein Wnt-2b isoform X1 [K00182]
* WNT3 (125088073): proto-oncogene Wnt-3 isoform X1 [K00312]
* WNT3A (125101036): protein Wnt-3a [K00312]
* WNT4 (125098580): protein Wnt-4 isoform X1 [K00408]
* WNT5A (125078671): protein Wnt-5a isoform X1 [K00444]
* WNT5B (125107157): protein Wnt-5b isoform X1 [K00444]
* WNT6 (125095143): protein Wnt-6 [K00445]
* WNT7B (125107901): protein Wnt-7b isoform X1 [K00572]
* WNT7A (125108174): protein Wnt-7a [K00572]
* WNT8B (125085171): protein Wnt-8b [K00714]
* WNT8A (125100301): protein Wnt-8a [K00714]
* WNT9B (125088110): protein Wnt-9b [K01064]
* WNT9A (125100593): protein Wnt-9a isoform X1 [K01064]
* WNT10A (125096183): protein Wnt-10a isoform X1 [K01357]
* WNT10B (125107986): protein Wnt-10b [K01357]
* WNT11 (125079445): LOW QUALITY PROTEIN: protein Wnt-11-like [K01384]
* WNT16 (125080356): protein Wnt-16 [K01558]
* APC2 (125088522): adenomatous polyposis coli protein 2-like isoform X1 [K02085]
* APC (125100483): adenomatous polyposis coli protein isoform X1 [K02085]
* CTNNB1 (125106092): catenin beta 1 [K02105]
* AXIN1 (125090605): axin-1 isoform X1 [K02157]
* 125086017: apoptosis regulator BAX-like [K02159]
* BAX (125089829): apoptosis regulator BAX [K02159]
* FZD2 (125087982): frizzled 2 [K02235]
* FZD3 (125092957): frizzled 3 [K02329]
* DVL2 (125087806): segment polarity protein dishevelled [K02353]
* DVL1 (125097045): segment polarity protein dishevelled [K02353]
* DVL3 (125101157): segment polarity protein dishevelled [K02353]
* FZD4 (125078464): frizzled-4 [K02354]
* FZD5 (125095037): frizzled 5/8 [K02375]
* FZD8 (125107368): frizzled 5/8 [K02375]
* FZD6 (125098261): frizzled 6 [K02376]
* FZD1 (125080933): frizzled 1/7 [K02432]
* FZD7 (125095704): frizzled 1/7 [K02432]
* TCF7 (125099902): transcription factor 7 isoform X1 [K02620]
* FZD10 (125082700): frizzled-10 [K02842]
* FZD9 (125090242): frizzled-9 [K02842]
* GSK3B (125097853): glycogen synthase kinase-3 beta isoform X1 [K03083; EC 2.7.11.26]
* WNT1 (125107370): proto-oncogene Wnt-1 [K03209]
* POLK (125099728): DNA polymerase kappa-like [K03511; EC 2.7.7.7]
* AXIN2 (125087597): axin-2 isoform X1 [K04385]
* GADD45G (125084011): growth arrest and DNA damage-inducible protein GADD45 gamma [K04402]
* GADD45B (125087160): growth arrest and DNA damage-inducible protein GADD45 beta [K04402]
* GADD45A (125098822): growth arrest and DNA damage-inducible protein GADD45 alpha [K04402]
* TP53 (125087037): cellular tumor antigen p53 isoform X1 [K04451]
* TCF7L1 (125108462): transcription factor 7-like 1 isoform X1 [K04490]
* TCF7L2 (125084325): transcription factor 7-like 2 isoform X1 [K04491]
* LEF1 (125093264): lymphoid enhancer-binding factor 1 isoform X1 [K04492]
* BMP4 (125105283): bone morphogenetic protein 4 isoform X1 [K04662]
* PTCH1 (125083161): patched 1 [K06225]
* SMO (125081132): smoothened [K06226]
* SUFU (125084485): suppressor of fused [K06229]
* GLI3 (125080815): transcriptional activator GLI3 isoform X1 [K06230]
* HHIP (125092997): hedgehog interacting protein [K06231]
* CDKN1A (125102743): cyclin-dependent kinase inhibitor 1A [K06625]
* DDB2 (125078755): DNA damage-binding protein 2 [K10140]
* PTCH2 (125098898): patched 2 [K11101]
* SHH (125081422): sonic hedgehog protein [K11988]
* BAK1 (125102734): bcl-2 homologous antagonist/killer [K14021]
* GLI1 (125107424): zinc finger protein GLI1 isoform X1 [K16797]
* GLI2 (125096011): zinc finger protein GLI2-like isoform X1 [K16798]
* KIF7 (125104189): kinesin-like protein KIF7 isoform X1 [K18806]
* BMP2 (125109434): bone morphogenetic protein 2 [K21283]
